Organism: Ophiobolus disseminans. Proteins placed by automatic annotation (unreviewed entries).

Sub-pathway: S-adenosyl-L-methionine from L-methionine
Step 1 of 1: methionine adenosyltransferase (EC 2.5.1.6). Genes: CC86DRAFT_410854 (A0A6A6ZKZ6)
  L-methionine + ATP + H2O = S-adenosyl-L-methionine + phosphate + diphosphate [RHEA:21080]

Not placed at a step:
Other members. Genes: CC86DRAFT_322622 (A0A6A7A183)

Pathway: S-adenosyl-L-methionine biosynthesis (amino-acid biosynthesis) in Ophiobolus disseminans.
